Subunit: MKRN1
Organism: Homo sapiens

Predicted complexes listed under this subunit:
1. CLK3, FIP1L1, SRSF8, MKRN1 [hu.MAP3]